A KEGG organism pathway
Organism: Burkholderia sp. YI23 (Prokaryotes > Bacteria > Betaproteobacteria > Burkholderia)
Projected from a reference pathway through KEGG orthologs, so not all of it need apply to this organism.

## Reactions
O-1-Alk-1-enyl-2-acyl-sn-glycero-3-phosphoethanolamine => 1-Alkenyl-2-acylglycerol. O-1-Alk-1-enyl-2-acyl-sn-glycero-3-phosphoethanolamine + H2O <=> 1-Alkenyl-2-acylglycerol + Ethanolamine phosphate (R07381, EC 3.1.4.3). Catalysed by phospholipase C: BYI23_D007520, BYI23_B015370, BYI23_C010910.
O-1-Alk-1-enyl-2-acyl-sn-glycero-3-phosphoethanolamine => 2-Acyl-1-(1-alkenyl)-sn-glycero-3-phosphate. O-1-Alk-1-enyl-2-acyl-sn-glycero-3-phosphoethanolamine + H2O <=> 2-Acyl-1-(1-alkenyl)-sn-glycero-3-phosphate + Ethanolamine (R07385, EC 3.1.4.4). Catalysed by phospholipase D1/2: BYI23_B000170.

The pathway described above: Ether lipid metabolism - Burkholderia sp. YI23
KEGG pathway byi00565
Class: Metabolism > Lipid metabolism
